C4 photosynthetic carbon assimilation cycle, PEPCK type in Scytosiphon promiscuus
Subsystem of fwgem Scytosiphon promiscuus MALE, a genome-scale metabolic model of Scytosiphon promiscuus. It holds 10 reactions and 25 genes.

1. L-Alanine:2-oxoglutarate aminotransferase
   2-oxoglutarate + L-alanine ⇌ L-glutamate + pyruvate  (cytosol)
   Genes: (S_promiscuus_M_contig2_5520_1) or (S_promiscuus_M_contig27_8017_1)

2. L-Aspartate:2-oxoglutarate aminotransferase
   L-aspartate + 2-oxoglutarate ⇌ oxaloacetate + L-glutamate  (cytosol)
   Genes: (S_promiscuus_M_contig25_7269_1) or (S_promiscuus_M_contig27_8023_1) or (S_promiscuus_M_contig34_10656_1 and S_promiscuus_M_contig34_10657_1)

3. L-Aspartate:2-oxoglutarate aminotransferase
   2-oxoglutarate + L-aspartate ⇌ oxaloacetate + L-glutamate  (cytosol)
   Genes: (S_promiscuus_M_contig27_8023_1) or (S_promiscuus_M_contig25_7269_1) or (S_promiscuus_M_contig34_10656_1 and S_promiscuus_M_contig34_10657_1)

4. L-Alanine:2-oxoglutarate aminotransferase
   2-oxoglutarate + L-alanine ⇌ L-glutamate + pyruvate  (cytosol)
   Genes: (S_promiscuus_M_contig2_5520_1) or (S_promiscuus_M_contig27_8017_1)

5. ATP:pyruvate,orthophosphate phosphotransferase
   pyruvate + phosphate + ATP ⇌ H+ + phosphoenolpyruvate + AMP + diphosphate  (cytosol)
   Genes: S_promiscuus_M_contig30_9691_1

6. PEP carboxylase
   phosphoenolpyruvate + hydrogencarbonate → phosphate + oxaloacetate  (cytosol)
   Genes: (S_promiscuus_M_contig48_14078_1) or (S_promiscuus_M_contig7_17017_1)

7. malate dehydrogenase (NADP+)
   (S)-malate + NADP+ ⇌ H+ + NADPH + oxaloacetate  (cytosol)
   Genes: S_promiscuus_M_contig9_19115_1

8. ATP:oxaloacetate carboxy-lyase (transphosphorylating)
   oxaloacetate + ATP ⇌ CO2 + phosphoenolpyruvate + ADP  (cytosol)
   Genes: S_promiscuus_M_contig21_6038_1

9. (S)-Malate:NADP+ oxidoreductase(oxaloacetate-decarboxylating)
   (S)-malate + NADP+ → pyruvate + CO2 + NADPH  (cytosol)
   Genes: (S_promiscuus_M_contig24_7197_1) or (S_promiscuus_M_contig2_4799_1) or (S_promiscuus_M_contig8_18467_1 and S_promiscuus_M_contig8_18466_1) or (S_promiscuus_M_contig8_18467_1) or (S_promiscuus_M_contig11_1421_1) or (S_promiscuus_M_contig8_18466_1)

10. carbonate dehydratase
   hydrogencarbonate + H+ ⇌ CO2 + H2O  (cytosol)
   Genes: (S_promiscuus_M_contig3_9183_1) or (S_promiscuus_M_contig31_9958_1) or (S_promiscuus_M_contig13_2468_1) or (S_promiscuus_M_contig19_4367_1) or (S_promiscuus_M_contig13_2471_1 and S_promiscuus_M_contig13_2473_1 and S_promiscuus_M_contig34_10573_1) or (S_promiscuus_M_contig3_9183_1 and S_promiscuus_M_contig19_4367_1) or (S_promiscuus_M_contig3_8716_1) or (S_promiscuus_M_contig13_2471_1 and S_promiscuus_M_contig13_2473_1 and S_promiscuus_M_contig13_2468_1 and S_promiscuus_M_contig34_10573_1) or (S_promiscuus_M_contig9_19072_1)

Genes: S_promiscuus_M_contig2_5520_1, S_promiscuus_M_contig27_8017_1, S_promiscuus_M_contig25_7269_1, S_promiscuus_M_contig27_8023_1, S_promiscuus_M_contig34_10656_1, S_promiscuus_M_contig34_10657_1, S_promiscuus_M_contig9_19115_1, S_promiscuus_M_contig24_7197_1, S_promiscuus_M_contig2_4799_1, S_promiscuus_M_contig8_18467_1, S_promiscuus_M_contig8_18466_1, S_promiscuus_M_contig11_1421_1, S_promiscuus_M_contig48_14078_1, S_promiscuus_M_contig7_17017_1, S_promiscuus_M_contig21_6038_1, S_promiscuus_M_contig30_9691_1, S_promiscuus_M_contig3_9183_1, S_promiscuus_M_contig31_9958_1, S_promiscuus_M_contig13_2468_1, S_promiscuus_M_contig19_4367_1, S_promiscuus_M_contig13_2471_1, S_promiscuus_M_contig13_2473_1, S_promiscuus_M_contig34_10573_1, S_promiscuus_M_contig3_8716_1, S_promiscuus_M_contig9_19072_1